# Phenylalanine metabolism - Luteolibacter luteus
KEGG pathway luo00360
Organism: Luteolibacter luteus (Prokaryotes > Bacteria > Verrucomicrobiota > Luteolibacter)
Derived from the reference map by orthology, which does not show that the pathway is active here.
Class: Metabolism > Amino acid metabolism

Reactions:
  Phenylacetic acid => Phenylacetyl-CoA. ATP + Phenylacetic acid + CoA <=> AMP + Diphosphate + Phenylacetyl-CoA (R02539, EC 6.2.1.30). Catalysed by phenylacetate-CoA ligase: HHL09_18735.
  Phenylpyruvate <=> L-Phenylalanine. L-Phenylalanine + 2-Oxoglutarate <=> Phenylpyruvate + L-Glutamate (R00694, EC 2.6.1.1, 2.6.1.9). Catalysed by aspartate aminotransferase: HHL09_09495; histidinol-phosphate aminotransferase: HHL09_25995.
  D-Phenylalanine => Phenylpyruvate. D-Phenylalanine + H2O + Quinone <=> Phenylpyruvate + Ammonia + Hydroquinone (R01374, EC 1.4.5.1). Catalysed by D-amino-acid dehydrogenase: HHL09_21800.
  Phenylacetaldehyde <=> Phenylacetic acid. Phenylacetaldehyde + NAD+ + H2O <=> Phenylacetic acid + NADH + H+ (R02536, EC 1.2.1.39). Catalysed by phenylacetaldehyde dehydrogenase: HHL09_10800.
  2-Phenylacetamide => Phenylacetic acid. 2-Phenylacetamide + H2O <=> Phenylacetic acid + Ammonia (R02540, EC 3.5.1.4). Catalysed by amidase: HHL09_10450.
